RNA processing > pre-mRNA splicing > spliceosome-associated non-snRNP MOS4-associated complex (MAC) > associated components > component ISY1/MAC8
Physcomitrium patens, MapMan bin assignment (PLAZA 5.0)

Identifier: 16.2.5.2.4
Parent bin: RNA processing > pre-mRNA splicing > spliceosome-associated non-snRNP MOS4-associated complex (MAC) > associated components

Genes assigned to this bin (1):
- LOC112290105 (uncharacterized LOC112290105)
